A KEGG organism pathway
Organism: Enterobacter pseudoroggenkampii (Prokaryotes > Bacteria > Enterobacteria > Enterobacter)
Derived from the reference map by orthology, which does not show that the pathway is active here.

[Reactions]
  Daidzin => Daidzein. Daidzin + H2O <=> Daidzein + beta-D-Glucose (R13051, EC 3.2.1.21). Catalysed by beta-glucosidase: bglX (QVH39_15570).
  Genistin => Genistein. Genistin + H2O <=> Genistein + beta-D-Glucose (R13052, EC 3.2.1.21). Catalysed by beta-glucosidase: bglX.
  Isoquercitrin => Quercetin. Isoquercitrin + H2O <=> Quercetin + beta-D-Glucose (R13065, EC 3.2.1.21). Catalysed by beta-glucosidase: bglX.
  Naringenin 7-O-beta-D-glucoside => Naringenin. Naringenin 7-O-beta-D-glucoside + H2O <=> Naringenin + beta-D-Glucose (R13081, EC 3.2.1.21). Catalysed by beta-glucosidase: bglX.

Name of this pathway: Degradation of flavonoids - Enterobacter pseudoroggenkampii
KEGG pathway epu00946
Class: Metabolism > Biosynthesis of other secondary metabolites
